Zygosaccharomyces_rouxii (Yeast-Species-GEMs, models): Reactions with no subsystem (part 3 of 10)
Organism: Zygosaccharomyces rouxii
1787 reactions and 391 genes.

- mannosylinositol phosphorylceramide D (C26) [Golgi] + 1-phosphatidyl-1D-myo-inositol (1-18:0, 2-18:1) [Golgi membrane] => inositol phosphomannosylinositol phosphoceramide D (C26) [Golgi] + diglyceride (1-18:0, 2-18:1) [Golgi membrane]. inositolphosphotransferase (PI (1-18:0, 2-18:1) MIPC-D (C26)) (EC 2.-.-.-), encoded by IPT1.
- mannosylinositol phosphorylceramide D (C26) [Golgi] + 1-phosphatidyl-1D-myo-inositol (1-18:1, 2-18:1) [Golgi membrane] => inositol phosphomannosylinositol phosphoceramide D (C26) [Golgi] + diglyceride (1-18:1, 2-18:1) [Golgi membrane]. inositolphosphotransferase (PI (1-18:1, 2-18:1) MIPC-D (C26)) (EC 2.-.-.-), encoded by IPT1.
- mannosylinositol phosphorylceramide D (C26) [Golgi] => 1.13246 mannosylinositol phosphorylceramide backbone [Golgi] + 0.284483 C18:0 chain [cytoplasm] + 0.396698 C26:0 chain [cytoplasm]. mannosylinositol phosphorylceramide D (C26) [Golgi] SLIME rxn, no gene assigned. NOTES: pseudo-reaction part of the SLIMEr formalism (PR #112); units in mg/gDWh
- mannosylinositol phosphorylceramide D (C26) [Golgi] <=> mannosylinositol phosphorylceramide D (C26) [endoplasmic reticulum]. MIPC transport, no gene assigned.
- GDP-alpha-D-mannose [cytoplasm] <=> GDP-alpha-D-mannose [Golgi]. GDP-alpha-D-mannose transport, encoded by ZYRO0E08888g.
- 0.0445348 AMP + 0.0432762 CMP + 0.0445348 GMP + 0.0579921 UMP => RNA in the cytoplasm. RNA pseudoreaction, no gene assigned.
- H+ [extracellular] + GMP [extracellular] <=> GMP [cytoplasm] + H+ [cytoplasm]. GMP transport via proton symport, no gene assigned. NOTES: added after the Biolog update (PR #149); seed:rxn05471;GMP_P Source
- cis-aconitate <=> trans-aconitate in the mitochondrion. spontaneous cis-aconitate(3-) to trans-aconitate, no gene assigned.
- cis-aconitate <=> trans-aconitate in the cytoplasm. spontaneous cis-aconitate(3-) to trans-aconitate, no gene assigned.
- S-adenosyl-L-methionine + trans-aconitate => (2E)-3-(methoxycarbonyl)pent-2-enedioic acid + S-adenosyl-L-homocysteine in the cytoplasm. trans-aconitate 3-methyltransferase (EC 2.1.1.145), encoded by ZYRO0B11946g.
- hydrogen peroxide + TRX1 => 2 H2O + TRX1 disulphide in the nucleus. thioredoxin (EC 1.11.1.15), encoded by (ZYRO0F01650g and DOT5) or (DOT5 and TRX1).
- kynurenic acid => quinaldic acid in the cytoplasm. spontaneous kynurenic acid to quinaldic acid, no gene assigned.
- 3-hydroxybutanoyl-ACP <=> H2O + trans-but-2-enoyl-ACP in the mitochondrion. 3-hydroxyacyl-thioester dehydratase (trans-but-2-enoyl-ACP) (EC 4.2.1.-), encoded by HTD2.
- 3-hydroxyhexanoyl-ACP <=> H2O + trans-hex-2-enoyl-ACP in the mitochondrion. 3-hydroxyacyl-thioester dehydratase (trans-hex-2-enoyl-ACP) (EC 4.2.1.-), encoded by HTD2.
- 3-hydroxyoctanoyl-ACP <=> H2O + trans-oct-2-enoyl-ACP in the mitochondrion. 3-hydroxyacyl-thioester dehydratase (trans-oct-2-enoyl-ACP) (EC 4.2.1.-), encoded by HTD2.
- CoA + ATP + behenate <=> docosanoyl-CoA + AMP + diphosphate in the endoplasmic reticulum membrane. fatty-acid--CoA ligase (behenate), ER membrane, encoded by FAT1.
- docosanoyl-CoA [cytoplasm] <=> docosanoyl-CoA [endoplasmic reticulum membrane]. docosanoyl-CoA transport, cytoplasm-ER membrane, no gene assigned.
- CoA + ATP + behenate <=> diphosphate + AMP + docosanoyl-CoA in the lipid particle. fatty-acid--CoA ligase (behenate), lipid particle, encoded by FAT1.
- docosanoyl-CoA [lipid particle] <=> docosanoyl-CoA [cytoplasm]. docosanoyl-CoA transport, lipid particle-cytoplasm, no gene assigned.
- docosanoyl-CoA [cell envelope] <=> docosanoyl-CoA [cytoplasm]. docosanoyl-CoA transport, cell envelope-cytoplasm, no gene assigned.
- H2O + trans-dec-2-enoyl-CoA => (R)-3-hydroxydecanoyl-CoA in the peroxisome. 2-enoyl-CoA hydratase (3-hydroxydecanoyl-CoA) (EC 1.1.1.n12, 4.2.1.119), encoded by FOX2.
- (R)-3-hydroxydecanoyl-CoA + NAD => 3-oxodecanoyl-CoA + H+ + NADH in the peroxisome. 3-hydroxyacyl-CoA dehydrogenase (3-oxodecanoyl-CoA) (EC 1.1.1.n12, 4.2.1.119), encoded by FOX2.
- H2O + trans-dodec-2-enoyl-CoA => (R)-3-hydroxylauroyl-CoA in the peroxisome. 2-enoyl-CoA hydratase (3-hydroxydodecanoyl-CoA) (EC 1.1.1.n12, 4.2.1.119), encoded by FOX2.
- (R)-3-hydroxylauroyl-CoA + NAD => 3-oxolauroyl-CoA + H+ + NADH in the peroxisome. 3-hydroxyacyl-CoA dehydrogenase (3-oxododecanoyl-CoA) (EC 1.1.1.n12, 4.2.1.119), encoded by FOX2.
- H2O + trans-tetradec-2-enoyl-CoA => (S)-3-hydroxytetradecanoyl-CoA in the peroxisome. 2-enoyl-CoA hydratase (3-hydroxytetradecanoyl-CoA) (EC 1.1.1.n12, 4.2.1.119), encoded by FOX2.
- (S)-3-hydroxytetradecanoyl-CoA + NAD => 3-oxotetradecanoyl-CoA + H+ + NADH in the peroxisome. 3-hydroxyacyl-CoA dehydrogenase (3-oxotetradecanoyl-CoA) (EC 1.1.1.n12, 4.2.1.119), encoded by FOX2.
- H2O + hexadec-2-enoyl-CoA => (S)-3-hydroxypalmitoyl-CoA in the peroxisome. 2-enoyl-CoA hydratase (3-hydroxyhexadecanoyl-CoA) (EC 1.1.1.n12, 4.2.1.119), encoded by FOX2.
- (S)-3-hydroxypalmitoyl-CoA + NAD => 3-oxopalmitoyl-CoA + H+ + NADH in the peroxisome. 3-hydroxyacyl-CoA dehydrogenase (3-oxohexadecanoyl-CoA) (EC 1.1.1.n12, 4.2.1.119), encoded by FOX2.
- H2O + trans-octadec-2-enoyl-CoA => 3-hydroxyoctadecanoyl-CoA in the peroxisome. 2-enoyl-CoA hydratase (3-hydroxyoctadecanoyl-CoA) (EC 1.1.1.n12, 4.2.1.119), encoded by FOX2.
- 3-hydroxyoctadecanoyl-CoA + NAD => 3-oxooctadecanoyl-CoA + H+ + NADH in the peroxisome. 3-hydroxyacyl-CoA dehydrogenase (3-oxooctadecanoyl-CoA) (EC 1.1.1.n12, 4.2.1.119), encoded by FOX2.
- H2O + trans-hexacos-2-enoyl-CoA => (S)-3-hydroxyhexacosanoyl-CoA in the peroxisome. 2-enoyl-CoA hydratase (3-hydroxyhexacosanoyl-CoA) (EC 1.1.1.n12, 4.2.1.119), encoded by FOX2.
- (S)-3-hydroxyhexacosanoyl-CoA + NAD => 3-oxohexacosanoyl-CoA + H+ + NADH in the peroxisome. 3-hydroxyacyl-CoA dehydrogenase (3-oxohexacosanoyl-CoA) (EC 1.1.1.n12, 4.2.1.119), encoded by FOX2.
- H2O + but-2-enoyl-CoA => (R)-3-hydroxybutanoyl-CoA in the peroxisome. 2-enoyl-CoA hydratase (3-hydroxybutanoyl-CoA) (EC 1.1.1.n12, 4.2.1.119), encoded by FOX2.
- NAD + (R)-3-hydroxybutanoyl-CoA => H+ + NADH + acetoacetyl-CoA in the peroxisome. 3-hydroxyacyl-CoA dehydrogenase (3-oxobutanoyl-CoA) (EC 1.1.1.n12, 4.2.1.119), encoded by FOX2.
- H2O + trans-hex-2-enoyl-CoA => (R)-3-hydroxyhexanoyl-CoA in the peroxisome. 2-enoyl-CoA hydratase (3-hydroxyhexanoyl-CoA) (EC 1.1.1.n12, 4.2.1.119), encoded by FOX2.
- NAD + (R)-3-hydroxyhexanoyl-CoA => H+ + NADH + 3-oxohexanoyl-CoA in the peroxisome. 3-hydroxyacyl-CoA dehydrogenase (3-oxohexanoyl-CoA) (EC 1.1.1.n12, 4.2.1.119), encoded by FOX2.
- H2O + trans-oct-2-enoyl-CoA => (R)-3-hydroxyoctanoyl-CoA in the peroxisome. 2-enoyl-CoA hydratase (3-hydroxyoctanoyl-CoA) (EC 1.1.1.n12, 4.2.1.119), encoded by FOX2.
- NAD + (R)-3-hydroxyoctanoyl-CoA => H+ + NADH + 3-oxooctanoyl-CoA in the peroxisome. 3-hydroxyacyl-CoA dehydrogenase (3-oxooctanoyl-CoA) (EC 1.1.1.n12, 4.2.1.119), encoded by FOX2.
- H2O + trans-icos-2-enoyl-CoA => (R)-3-hydroxyicosanoyl-CoA in the peroxisome. 2-enoyl-CoA hydratase (3-hydroxyicosanoyl-CoA) (EC 1.1.1.n12, 4.2.1.119), encoded by FOX2.
- NAD + (R)-3-hydroxyicosanoyl-CoA => H+ + NADH + 3-oxoicosanoyl-CoA in the peroxisome. 3-hydroxyacyl-CoA dehydrogenase (3-oxoicosanoyl-CoA) (EC 1.1.1.n12, 4.2.1.119), encoded by FOX2.
- H2O + trans-docos-2-enoyl-CoA => (R)-3-hydroxydocosanoyl-CoA in the peroxisome. 2-enoyl-CoA hydratase (3-hydroxydocosanoyl-CoA) (EC 1.1.1.n12, 4.2.1.119), encoded by FOX2.
- NAD + (R)-3-hydroxydocosanoyl-CoA => H+ + NADH + 3-oxodocosanoyl-CoA in the peroxisome. 3-hydroxyacyl-CoA dehydrogenase (3-oxodocosanoyl-CoA) (EC 1.1.1.n12, 4.2.1.119), encoded by FOX2.
- H2O + trans-tetracos-2-enoyl-CoA => (R)-3-hydroxytetracosanoyl-CoA in the peroxisome. 2-enoyl-CoA hydratase (3-hydroxytetracosanoyl-CoA) (EC 1.1.1.n12, 4.2.1.119), encoded by FOX2.
- NAD + (R)-3-hydroxytetracosanoyl-CoA => H+ + NADH + 3-oxotetracosanoyl-CoA in the peroxisome. 3-hydroxyacyl-CoA dehydrogenase (3-oxotetracosanoyl-CoA) (EC 1.1.1.n12, 4.2.1.119), encoded by FOX2.
- H2O + trans-2,cis-9-hexadecadienoyl-CoA => (R)-3-hydroxy-cis-hexadec-9-enoyl-CoA in the peroxisome. 2-enoyl-CoA hydratase (3-hydroxy-cis-hexadec-9-enoyl-CoA) (EC 1.1.1.n12, 4.2.1.119), encoded by FOX2.
- NAD + (R)-3-hydroxy-cis-hexadec-9-enoyl-CoA => H+ + NADH + 3-oxo-cis-hexadec-9-enoyl-CoA in the peroxisome. 3-hydroxyacyl-CoA dehydrogenase (3-oxo-cis-hexadec-9-enoyl-CoA) (EC 1.1.1.n12, 4.2.1.119), encoded by FOX2.
- H2O + trans-2,cis-7-tetradecadienoyl-CoA => (R)-3-hydroxy-cis-tetradec-7-enoyl-CoA in the peroxisome. 2-enoyl-CoA hydratase (3-hydroxy-cis-tetradec-7-enoyl-CoA) (EC 1.1.1.n12, 4.2.1.119), encoded by FOX2.
- NAD + (R)-3-hydroxy-cis-tetradec-7-enoyl-CoA => H+ + NADH + 3-oxo-cis-tetradec-7-enoyl-CoA in the peroxisome. 3-hydroxyacyl-CoA dehydrogenase (3-oxo-cis-tetradec-7-enoyl-CoA) (EC 1.1.1.n12, 4.2.1.119), encoded by FOX2.
- H2O + trans-2,cis-5-dodecadienoyl-CoA => (R)-3-hydroxy-cis-dodec-5-enoyl-CoA in the peroxisome. 2-enoyl-CoA hydratase (3-hydroxy-cis-dodec-5-enoyl-CoA) (EC 1.1.1.n12, 4.2.1.119), encoded by FOX2.
- NAD + (R)-3-hydroxy-cis-dodec-5-enoyl-CoA => H+ + NADH + 3-oxo-cis-dodec-5-enoyl-CoA in the peroxisome. 3-hydroxyacyl-CoA dehydrogenase (3-oxo-cis-dodec-5-enoyl-CoA) (EC 1.1.1.n12, 4.2.1.119), encoded by FOX2.
- H2O + trans-2,cis-9-octadecadienoyl-CoA => (R)-3-hydroxy-cis-octadec-9-enoyl-CoA in the peroxisome. 2-enoyl-CoA hydratase (3-hydroxy-cis-octadec-9-enoyl-CoA) (EC 1.1.1.n12, 4.2.1.119), encoded by FOX2.
- NAD + (R)-3-hydroxy-cis-octadec-9-enoyl-CoA => H+ + NADH + 3-oxo-cis-octadec-9-enoyl-CoA in the peroxisome. 3-hydroxyacyl-CoA dehydrogenase (3-oxo-cis-octadec-9-enoyl-CoA) (EC 1.1.1.n12, 4.2.1.119), encoded by FOX2.
- H2O + trans-2,cis-7-hexadecadienoyl-CoA => (R)-3-hydroxy-cis-hexadec-7-enoyl-CoA in the peroxisome. 2-enoyl-CoA hydratase (3-hydroxy-cis-hexadec-7-enoyl-CoA) (EC 1.1.1.n12, 4.2.1.119), encoded by FOX2.
- NAD + (R)-3-hydroxy-cis-hexadec-7-enoyl-CoA => H+ + NADH + 3-oxo-cis-hexadec-7-enoyl-CoA in the peroxisome. 3-hydroxyacyl-CoA dehydrogenase (3-oxo-cis-hexadec-7-enoyl-CoA) (EC 1.1.1.n12, 4.2.1.119), encoded by FOX2.
- H2O + trans-2,cis-5-tetradecadienoyl-CoA => (R)-3-hydroxy-cis-tetradec-5-enoyl-CoA in the peroxisome. 2-enoyl-CoA hydratase (3-hydroxy-cis-tetradec-5-enoyl-CoA) (EC 1.1.1.n12, 4.2.1.119), encoded by FOX2.
- NAD + (R)-3-hydroxy-cis-tetradec-5-enoyl-CoA => H+ + NADH + 3-oxo-cis-tetradec-5-enoyl-CoA in the peroxisome. 3-hydroxyacyl-CoA dehydrogenase (3-oxo-cis-tetradec-5-enoyl-CoA) (EC 1.1.1.n12, 4.2.1.119), encoded by FOX2.
- trans-3,cis-5-dodecadienoyl-CoA => trans-2,trans-4-dodecadienoyl-CoA in the peroxisome. delta(3,5)-delta(2,4)-dienoyl-CoA isomerase (trans-3,cis-5-dodecadienoyl-CoA) (EC 5.3.3.-), encoded by DCI1.
- trans-3,cis-5-tetradecadienoyl-CoA => trans-2,trans-4-tetradecadienoyl-CoA in the peroxisome. delta(3,5)-delta(2,4)-dienoyl-CoA isomerase (trans-3,cis-5-tetradecadienoyl-CoA) (EC 5.3.3.-), encoded by DCI1.
- H2O + 1-phosphatidyl-1D-myo-inositol 3,5-bisphosphate (1-16:0, 2-16:1) => phosphate + 1-phosphatidyl-1D-myo-inositol 3-phosphate (1-16:0, 2-16:1) in the vacuolar membrane. PI 3,5-P2 phosphatase (1-16:0, 2-16:1), vacuolar membrane (EC 3.1.3.-), encoded by VAC14 and FIG4.
- 1-phosphatidyl-1D-myo-inositol 3-phosphate (1-16:0, 2-16:1) [vacuolar membrane] <=> 1-phosphatidyl-1D-myo-inositol 3-phosphate (1-16:0, 2-16:1) [endoplasmic reticulum membrane]. 1-phosphatidyl-1D-myo-inositol 3-phosphate (1-16:0, 2-16:1) transport, vacuolar membrane-ER membrane, no gene assigned.
- 1-phosphatidyl-1D-myo-inositol 3-phosphate (1-16:0, 2-16:1) [vacuolar membrane] <=> 1-phosphatidyl-1D-myo-inositol 3-phosphate (1-16:0, 2-16:1) [Golgi membrane]. 1-phosphatidyl-1D-myo-inositol 3-phosphate (1-16:0, 2-16:1) transport, vacuolar membrane-Golgi membrane, no gene assigned.
- H2O + 1-phosphatidyl-1D-myo-inositol 3,5-bisphosphate (1-16:1, 2-16:1) => phosphate + 1-phosphatidyl-1D-myo-inositol 3-phosphate (1-16:1, 2-16:1) in the vacuolar membrane. PI 3,5-P2 phosphatase (1-16:1, 2-16:1), vacuolar membrane (EC 3.1.3.-), encoded by VAC14 and FIG4.
- 1-phosphatidyl-1D-myo-inositol 3-phosphate (1-16:1, 2-16:1) [vacuolar membrane] <=> 1-phosphatidyl-1D-myo-inositol 3-phosphate (1-16:1, 2-16:1) [endoplasmic reticulum membrane]. 1-phosphatidyl-1D-myo-inositol 3-phosphate (1-16:1, 2-16:1) transport, vacuolar membrane-ER membrane, no gene assigned.
- 1-phosphatidyl-1D-myo-inositol 3-phosphate (1-16:1, 2-16:1) [vacuolar membrane] <=> 1-phosphatidyl-1D-myo-inositol 3-phosphate (1-16:1, 2-16:1) [Golgi membrane]. 1-phosphatidyl-1D-myo-inositol 3-phosphate (1-16:1, 2-16:1) transport, vacuolar membrane-Golgi membrane, no gene assigned.
- H2O + 1-phosphatidyl-1D-myo-inositol 3,5-bisphosphate (1-18:0, 2-16:1) => phosphate + 1-phosphatidyl-1D-myo-inositol 3-phosphate (1-18:0, 2-16:1) in the vacuolar membrane. PI 3,5-P2 phosphatase (1-18:0, 2-16:1), vacuolar membrane (EC 3.1.3.-), encoded by VAC14 and FIG4.
- 1-phosphatidyl-1D-myo-inositol 3-phosphate (1-18:0, 2-16:1) [vacuolar membrane] <=> 1-phosphatidyl-1D-myo-inositol 3-phosphate (1-18:0, 2-16:1) [endoplasmic reticulum membrane]. 1-phosphatidyl-1D-myo-inositol 3-phosphate (1-18:0, 2-16:1) transport, vacuolar membrane-ER membrane, no gene assigned.
- 1-phosphatidyl-1D-myo-inositol 3-phosphate (1-18:0, 2-16:1) [vacuolar membrane] <=> 1-phosphatidyl-1D-myo-inositol 3-phosphate (1-18:0, 2-16:1) [Golgi membrane]. 1-phosphatidyl-1D-myo-inositol 3-phosphate (1-18:0, 2-16:1) transport, vacuolar membrane-Golgi membrane, no gene assigned.
- H2O + 1-phosphatidyl-1D-myo-inositol 3,5-bisphosphate (1-18:1, 2-16:1) => phosphate + 1-phosphatidyl-1D-myo-inositol 3-phosphate (1-18:1, 2-16:1) in the vacuolar membrane. PI 3,5-P2 phosphatase (1-18:1, 2-16:1), vacuolar membrane (EC 3.1.3.-), encoded by VAC14 and FIG4.
- 1-phosphatidyl-1D-myo-inositol 3-phosphate (1-18:1, 2-16:1) [vacuolar membrane] <=> 1-phosphatidyl-1D-myo-inositol 3-phosphate (1-18:1, 2-16:1) [endoplasmic reticulum membrane]. 1-phosphatidyl-1D-myo-inositol 3-phosphate (1-18:1, 2-16:1) transport, vacuolar membrane-ER membrane, no gene assigned.
- 1-phosphatidyl-1D-myo-inositol 3-phosphate (1-18:1, 2-16:1) [vacuolar membrane] <=> 1-phosphatidyl-1D-myo-inositol 3-phosphate (1-18:1, 2-16:1) [Golgi membrane]. 1-phosphatidyl-1D-myo-inositol 3-phosphate (1-18:1, 2-16:1) transport, vacuolar membrane-Golgi membrane, no gene assigned.
- H2O + 1-phosphatidyl-1D-myo-inositol 3,5-bisphosphate (1-16:0, 2-18:1) => phosphate + 1-phosphatidyl-1D-myo-inositol 3-phosphate (1-16:0, 2-18:1) in the vacuolar membrane. PI 3,5-P2 phosphatase (1-16:0, 2-18:1), vacuolar membrane (EC 3.1.3.-), encoded by VAC14 and FIG4.
- 1-phosphatidyl-1D-myo-inositol 3-phosphate (1-16:0, 2-18:1) [vacuolar membrane] <=> 1-phosphatidyl-1D-myo-inositol 3-phosphate (1-16:0, 2-18:1) [endoplasmic reticulum membrane]. 1-phosphatidyl-1D-myo-inositol 3-phosphate (1-16:0, 2-18:1) transport, vacuolar membrane-ER membrane, no gene assigned.
- 1-phosphatidyl-1D-myo-inositol 3-phosphate (1-16:0, 2-18:1) [vacuolar membrane] <=> 1-phosphatidyl-1D-myo-inositol 3-phosphate (1-16:0, 2-18:1) [Golgi membrane]. 1-phosphatidyl-1D-myo-inositol 3-phosphate (1-16:0, 2-18:1) transport, vacuolar membrane-Golgi membrane, no gene assigned.
- H2O + 1-phosphatidyl-1D-myo-inositol 3,5-bisphosphate (1-16:1, 2-18:1) => phosphate + 1-phosphatidyl-1D-myo-inositol 3-phosphate (1-16:1, 2-18:1) in the vacuolar membrane. PI 3,5-P2 phosphatase (1-16:1, 2-18:1), vacuolar membrane (EC 3.1.3.-), encoded by VAC14 and FIG4.
- 1-phosphatidyl-1D-myo-inositol 3-phosphate (1-16:1, 2-18:1) [vacuolar membrane] <=> 1-phosphatidyl-1D-myo-inositol 3-phosphate (1-16:1, 2-18:1) [endoplasmic reticulum membrane]. 1-phosphatidyl-1D-myo-inositol 3-phosphate (1-16:1, 2-18:1) transport, vacuolar membrane-ER membrane, no gene assigned.
- 1-phosphatidyl-1D-myo-inositol 3-phosphate (1-16:1, 2-18:1) [vacuolar membrane] <=> 1-phosphatidyl-1D-myo-inositol 3-phosphate (1-16:1, 2-18:1) [Golgi membrane]. 1-phosphatidyl-1D-myo-inositol 3-phosphate (1-16:1, 2-18:1) transport, vacuolar membrane-Golgi membrane, no gene assigned.
- H2O + 1-phosphatidyl-1D-myo-inositol 3,5-bisphosphate (1-18:0, 2-18:1) => phosphate + 1-phosphatidyl-1D-myo-inositol 3-phosphate (1-18:0, 2-18:1) in the vacuolar membrane. PI 3,5-P2 phosphatase (1-18:0, 2-18:1), vacuolar membrane (EC 3.1.3.-), encoded by VAC14 and FIG4.
- 1-phosphatidyl-1D-myo-inositol 3-phosphate (1-18:0, 2-18:1) [vacuolar membrane] <=> 1-phosphatidyl-1D-myo-inositol 3-phosphate (1-18:0, 2-18:1) [endoplasmic reticulum membrane]. 1-phosphatidyl-1D-myo-inositol 3-phosphate (1-18:0, 2-18:1) transport, vacuolar membrane-ER membrane, no gene assigned.
- 1-phosphatidyl-1D-myo-inositol 3-phosphate (1-18:0, 2-18:1) [vacuolar membrane] <=> 1-phosphatidyl-1D-myo-inositol 3-phosphate (1-18:0, 2-18:1) [Golgi membrane]. 1-phosphatidyl-1D-myo-inositol 3-phosphate (1-18:0, 2-18:1) transport, vacuolar membrane-Golgi membrane, no gene assigned.
- H2O + 1-phosphatidyl-1D-myo-inositol 3,5-bisphosphate (1-18:1, 2-18:1) => phosphate + 1-phosphatidyl-1D-myo-inositol 3-phosphate (1-18:1, 2-18:1) in the vacuolar membrane. PI 3,5-P2 phosphatase (1-18:1, 2-18:1), vacuolar membrane (EC 3.1.3.-), encoded by VAC14 and FIG4.
- 1-phosphatidyl-1D-myo-inositol 3-phosphate (1-18:1, 2-18:1) [vacuolar membrane] <=> 1-phosphatidyl-1D-myo-inositol 3-phosphate (1-18:1, 2-18:1) [endoplasmic reticulum membrane]. 1-phosphatidyl-1D-myo-inositol 3-phosphate (1-18:1, 2-18:1) transport, vacuolar membrane-ER membrane, no gene assigned.
- 1-phosphatidyl-1D-myo-inositol 3-phosphate (1-18:1, 2-18:1) [vacuolar membrane] <=> 1-phosphatidyl-1D-myo-inositol 3-phosphate (1-18:1, 2-18:1) [Golgi membrane]. 1-phosphatidyl-1D-myo-inositol 3-phosphate (1-18:1, 2-18:1) transport, vacuolar membrane-Golgi membrane, no gene assigned.
- H2O + 1-acyl-sn-glycerol 3-phosphate (16:0) => phosphate + 1-monoglyceride (16:0) in the Golgi membrane. lysoPA phosphatase (16:0), Golgi membrane (EC 3.1.3.-, 3.1.3.4), encoded by LPP1.
- H2O + 1-acyl-sn-glycerol 3-phosphate (16:1) => phosphate + 1-monoglyceride (16:1) in the Golgi membrane. lysoPA phosphatase (16:1), Golgi membrane (EC 3.1.3.-, 3.1.3.4), encoded by LPP1.
- H2O + 1-acyl-sn-glycerol 3-phosphate (18:0) => phosphate + 1-monoglyceride (18:0) in the Golgi membrane. lysoPA phosphatase (18:0), Golgi membrane (EC 3.1.3.-, 3.1.3.4), encoded by LPP1.
- H2O + 1-acyl-sn-glycerol 3-phosphate (18:1) => phosphate + 1-monoglyceride (18:1) in the Golgi membrane. lysoPA phosphatase (18:1), Golgi membrane (EC 3.1.3.-, 3.1.3.4), encoded by LPP1.
- ATP [cytoplasm] + H2O [cytoplasm] + taurocholic acid [cytoplasm] => ADP [cytoplasm] + H+ [cytoplasm] + phosphate [cytoplasm] + taurocholic acid [vacuole]. taurcholate via ABC system, encoded by YBT1.
- (R)-mevalonate [extracellular] <=> (R)-mevalonate [cytoplasm]. (R)-mevalonate transport, no gene assigned.
- (R,R)-2,3-butanediol [cytoplasm] <=> (R,R)-2,3-butanediol [extracellular]. (R,R)-butanediol transport, no gene assigned.
- gamma-aminobutyrate [extracellular] + H+ [extracellular] => gamma-aminobutyrate [cytoplasm] + H+ [cytoplasm]. 4-aminobutyrate transport, encoded by ZYRO0G01474g or PUT4.
- 5-aminolevulinate [extracellular] + H+ [extracellular] => 5-aminolevulinate [cytoplasm] + H+ [cytoplasm]. 5-aminolevulinate transport, encoded by ZYRO0G01474g.
- 5-aminolevulinate [cytoplasm] <=> 5-aminolevulinate [mitochondrion]. 5-aminolevulinate transport, no gene assigned.
- 5-formyltetrahydrofolic acid [extracellular] <=> 5-formyltetrahydrofolic acid [cytoplasm]. 5-formyltetrahydrofolic acid transport, no gene assigned.
- 5-formyltetrahydrofolic acid + ATP + H2O => 10-formyl-THF + ADP + H+ + phosphate in the cytoplasm. 5-formyltetrahydrofolate:10-formyltetrahydrofolate isomerase, encoded by FAU1.
- 10-formyl-THF + L-tyrosine => H+ + N-formyl-L-tyrosine + THF in the cytoplasm. L-tyrosine N-formyltransferase, encoded by DIT1.
- adenine [extracellular] + H+ [extracellular] => adenine [cytoplasm] + H+ [cytoplasm]. adenine transport, encoded by ZYRO0C08140g or FCY21 or FCY22.
- adenine [cytoplasm] <=> adenine [mitochondrion]. adenine transport, no gene assigned.
- ADP [cytoplasm] + ATP [mitochondrion] <=> ADP [mitochondrion] + ATP [cytoplasm]. ADP/ATP transporter, encoded by PET9 or AAC3 or C5E3Z2_ZYGRC.
- ADP [peroxisome] + ATP [cytoplasm] + H+ [peroxisome] => ADP [cytoplasm] + ATP [peroxisome] + H+ [cytoplasm]. ADP/ATP transporter, encoded by ANT1.
- allantoate [extracellular] => allantoate [cytoplasm]. allantoate uniport, encoded by DAL5.
- allantoin [extracellular] => allantoin [cytoplasm]. allantoin uniport, encoded by DAL4.
- ammonium [extracellular] <=> ammonium [cytoplasm]. ammonia transport, encoded by ATO3 or MEP1 or MEP2 or MEP3.
- AMP [peroxisome] + ATP [cytoplasm] + H+ [peroxisome] => AMP [cytoplasm] + ATP [peroxisome] + H+ [cytoplasm]. AMP/ATP transporter, encoded by ANT1.
- biotin [extracellular] + H+ [extracellular] => biotin [cytoplasm] + H+ [cytoplasm]. biotin uptake, encoded by VHT1.
- CoA [cytoplasm] => CoA [mitochondrion]. coenzyme A transport, encoded by LEU5.
- CMP [mitochondrion] + CTP [cytoplasm] + H+ [cytoplasm] => CMP [cytoplasm] + CTP [mitochondrion] + H+ [mitochondrion]. CTP transport, encoded by RIM2.
- CTP [mitochondrion] <=> CTP [mitochondrial membrane]. CTP transport, mitochondrion-mitochondrial membrane, encoded by RIM2.
- CTP + phosphatidate <=> diphosphate + H+ + CDP-diacylglycerol in the mitochondrion. CTP:phosphatidate cytidyltransferase (EC 2.7.7.41), encoded by TAM41. NOTES: added after new annotation (PR #142)
- CMP [mitochondrion] + CTP [cytoplasm] + 2 H+ [cytoplasm] => CMP [cytoplasm] + CTP [mitochondrion] + 2 H+ [mitochondrion]. CTP/CMP antiport, encoded by RIM2.
- cytosine [extracellular] + H+ [extracellular] => cytosine [cytoplasm] + H+ [cytoplasm]. cytosine transport, encoded by ZYRO0C08140g or FCY21 or FCY22.
- (R)-lactate [cytoplasm] + H+ [cytoplasm] => (R)-lactate [mitochondrion] + H+ [mitochondrion]. D-lactate transport, no gene assigned.
- episterol [extracellular] <=> episterol [cytoplasm]. episterol transport, encoded by PDR11 or AUS1.
- episterol [cytoplasm] <=> episterol [endoplasmic reticulum membrane]. episterol transport, cytoplasm-ER membrane, no gene assigned.
- episterol [endoplasmic reticulum membrane] <=> episterol [lipid particle]. episterol transport, ER membrane-lipid particle, no gene assigned.
- ergosterol [extracellular] <=> ergosterol [cytoplasm]. ergosterol transport, encoded by PDR11 or AUS1.
- ergosterol + UDP-D-glucose => ergosterol 3-beta-D-glucoside + H+ + UDP in the cytoplasm. UDP-glucose:ergosterol glucosyltransferase (EC 2.4.1.173), encoded by ATG26.
- ergosterol [cell envelope] <=> ergosterol [cytoplasm]. ergosterol transport, encoded by PDR11 or AUS1.
- ergosterol [endoplasmic reticulum] <=> ergosterol [cytoplasm]. ergosterol transport, no gene assigned.
- ergosterol [cytoplasm] <=> ergosterol [lipid particle]. ergosterol transport, no gene assigned.
- ergosterol [cytoplasm] <=> ergosterol [cell envelope]. ergosterol transport, encoded by PDR11 or AUS1.
- ergosterol [cytoplasm] <=> ergosterol [endoplasmic reticulum membrane]. ergosterol transport, cytoplasm-ER membrane, no gene assigned.
- ergosterol [endoplasmic reticulum] <=> ergosterol [endoplasmic reticulum membrane]. ergosterol transport, ER-ER membrane, no gene assigned.
- 0.0069103 1-phosphatidyl-1D-myo-inositol backbone + 0.0265829 ergosterol + 0.0068058 ergosterol ester backbone + 0.0014801 fatty acid backbone + 0.0059508 phosphatidyl-L-serine backbone + 0.025783 phosphatidylcholine backbone + 0.0069293 phosphatidylethanolamine backbone + 0.0068571 triglyceride backbone => lipid backbone in the cytoplasm. lipid backbone pseudoreaction, no gene assigned. NOTES: pseudo-reaction part of the SLIMEr formalism (PR #112); units in mg/gDWh
- ethanolamine [extracellular] <=> ethanolamine [cytoplasm]. ethanolamine transport, encoded by HNM1.
- fecosterol [extracellular] <=> fecosterol [cytoplasm]. fecosterol transport, encoded by PDR11 or AUS1.
- fecosterol [cell envelope] <=> fecosterol [cytoplasm]. fecosterol transport, encoded by PDR11 or AUS1.
- fecosterol [cytoplasm] <=> fecosterol [endoplasmic reticulum membrane]. fecosterol transport, cytoplasm-ER membrane, no gene assigned.
- fecosterol [endoplasmic reticulum membrane] <=> fecosterol [lipid particle]. fecosterol transport, ER membrane-lipid particle, no gene assigned.
- folate [extracellular] <=> folate [cytoplasm]. folic acid transport, no gene assigned.
- glutathione [extracellular] => glutathione [cytoplasm]. glutathione transport, encoded by OPT1.
- ATP [cytoplasm] + glutathione [cytoplasm] + H2O [cytoplasm] => ADP [cytoplasm] + glutathione [vacuole] + H+ [cytoplasm] + phosphate [cytoplasm]. reduced glutathione via ABC system, encoded by YCF1.
- glutathione [cytoplasm] <=> glutathione [vacuole]. glutathione transport, encoded by YCF1 or BPT1.
- glutathione + H2O => L-cysteinylglycine + L-glutamate in the cytoplasm. (5-glutamyl)-peptide:amino-acid 5-glutamyltransferase (EC 3.4.-.-), encoded by DUG2 and DUG3. NOTES: added after new annotation (PR #142)
- glutathione + RX <=> HX + R-S-glutathione in the cytoplasm. Glutathione S-transferase 1 (EC 2.5.1.18) (GST-I), encoded by GTO3 or ECM4. NOTES: added after new annotation (PR #142)
- 2 glutathione + dehydroascorbate <=> glutathione disulfide + ascorbate in the cytoplasm. glutathione:dehydroascorbate oxidoreductase (EC 2.5.1.18, 1.8.5.1), encoded by ECM4. NOTES: added after new annotation (PR #142)
- glutathione [cytoplasm] <=> glutathione [endoplasmic reticulum]. glutathione transport, no gene assigned. NOTES: added after Gapfilling (PR #185); MNXR100449
- RX + glutathione <=> HX + R-S-glutathione in the endoplasmic reticulum. Glutathione S-transferase 1 (EC 2.5.1.18) (GST-I), encoded by ZYRO0D00418g. NOTES: added after new annotation (PR #142)
- glycogen [cytoplasm] => glycogen [vacuole]. glycogen vacuolar 'transport' via autophagy, no gene assigned.
- GDP [mitochondrion] + GTP [cytoplasm] + H+ [cytoplasm] => GDP [cytoplasm] + GTP [mitochondrion] + H+ [mitochondrion]. GTP/GDP translocase, encoded by GGC1.
- guanine [extracellular] + H+ [extracellular] <=> guanine [cytoplasm] + H+ [cytoplasm]. guanine transport, encoded by ZYRO0C08140g or FCY21 or FCY22.
- guanine [cytoplasm] <=> guanine [mitochondrion]. guanine transport, no gene assigned.
- H+ [extracellular] + myo-inositol [extracellular] => H+ [cytoplasm] + myo-inositol [cytoplasm]. inositol transport, encoded by ITR1 or ZYRO0B06688g.
- myo-inositol [cytoplasm] <=> myo-inositol [endoplasmic reticulum membrane]. myo-inositol transport, cytoplasm-ER membrane, no gene assigned.
- myo-inositol + oxygen => H+ + H2O + D-glucuronate in the cytoplasm. myo-Inositol:oxygen oxidoreductase (EC 1.13.99.1), encoded by ZYRO0G09658g.
- iron(2+) [extracellular] => iron(2+) [cytoplasm]. iron (II) transport, encoded by FET4 or FET3.
- iron(2+) [cytoplasm] => iron(2+) [mitochondrion]. iron (II) transport, encoded by MRS3 or MRS4.
- 4 H+ + 4 iron(2+) + oxygen <=> 2 H2O + 4 iron(3+) in the mitochondrion. Fe(II):oxygen oxidoreductase; Fe2+:oxygen oxidoreductase (EC 1.16.3.1), encoded by YFH1. NOTES: added after new annotation (PR #142)
- NADPH [cytoplasm] + 2 iron(3+) [extracellular] <=> H+ [cytoplasm] + 2 iron(2+) [cytoplasm] + NADP(+) [cytoplasm]. Fe(II):NADP+ oxidoreductase (EC 1.16.1.7), encoded by FRE8 or FRE2 or FRE4 or FRE3. NOTES: added after new annotation (PR #142)
- NADPH [cytoplasm] + 2 iron(3+) [vacuole] <=> H+ [cytoplasm] + 2 iron(2+) [cytoplasm] + NADP(+) [cytoplasm]. Fe(II):NADP+ oxidoreductase (EC 1.16.1.7), encoded by FRE6. NOTES: added after new annotation (PR #142)
- 3.04e-05 iron(2+) + 0.00363 potassium + 0.00397 sodium + 0.02 sulphate + 0.00129 chloride + 0.00273 Mn(2+) + 0.000748 Zn(2+) + 0.00124254 Mg(2+) => ion in the cytoplasm. ion pseudoreaction, no gene assigned. NOTES:added for BiomassUpdate (PR #174)
- D-arabinose + NADP(+) => D-arabinono-1,4-lactone + H+ + NADPH in the cytoplasm. D-arabinose 1-dehydrogenase (NADP) (EC 1.1.1.117), encoded by ARA1.
- D-arabinono-1,4-lactone + oxygen <=> dehydro-D-arabinono-1,4-lactone + hydrogen peroxide in the cytoplasm. D-arabinono-1,4-lactone oxidase (EC 1.1.3.37), encoded by ALO1.
- NADP(+) [cytoplasm] <=> NADP(+) [endoplasmic reticulum]. NADP(+) transport, no gene assigned.
- NADP(+) [cytoplasm] <=> NADP(+) [endoplasmic reticulum membrane]. NADP(+) transport, cytoplasm-ER membrane, no gene assigned.
- NADP(+) [cytoplasm] <=> NADP(+) [lipid particle]. NADP(+) transport, cytoplasm-lipid particle, no gene assigned.
- H+ + NADPH + 2 quinone <=> NADP(+) + 2 1,4-benzosemiquinone in the cytoplasm. NADPH2:quinone oxidoreductase (EC 1.6.5.5), encoded by ZTA1. NOTES: added after new annotation (PR #142)
- NADP(+) + (S)-benzoin <=> H+ + NADPH + benzil in the cytoplasm. Benzil reductase ((S)-benzoin forming) IRC24 (EC 1.1.1.320) (Increased recombination centers protein 24), encoded by ZYRO0D00506g. NOTES: added after new annotation (PR #142)
- NADP(+) + pyridoxine <=> H+ + NADPH + pyridoxal in the cytoplasm. Pyridoxine:NADP+ 4-oxidoreductase (EC 1.1.1.65), encoded by ZYRO0C06468g. NOTES: added after new annotation (PR #142)
- ATP + pyridoxal => ADP + H+ + pyridoxal 5'-phosphate in the cytoplasm. pyridoxal kinase, encoded by BUD17.
- H+ + NADPH + L-xylulose <=> NADP(+) + xylitol in the cytoplasm. Xylitol:NADP+ 4-oxidoreductase (L-xylulose-forming) (EC 1.1.1.10), no gene assigned. NOTES: added after the Biolog update (PR #149); rhea:17025;D-arabinose_C Source
- NADP(+) + (R)-2,3-dihydroxy-3-methylbutanoate <=> H+ + NADPH + 3-hydroxy-3-methyl-2-oxobutanoate in the cytoplasm. (R)-2,3-Dihydroxy-3-methylbutanoate:NADP+ oxidoreductase (isomerizing) (EC 1.1.1.86), no gene assigned. NOTES: metabolites observed in metabolomics data (PR #156)
- H2O + NADP(+) + juvenile hormone III carboxylate => H+ + NADPH + oxygen + Farnesoic acid in the cytoplasm. (2E,6E)-farnesoate,[reduced DPH---hemoprotein reductase]:oxygen oxidoreductase (EC 1.14.13.203), no gene assigned.
- H+ + L-sorbose + NADPH <=> D-glucitol + NADP(+) in the cytoplasm. D-glucitol:DP+ oxidoreductase (EC 1.1.1.289), encoded by ZYRO0G22440g or ZYRO0A11902g.
- D-glucitol [extracellular] <=> D-glucitol [cytoplasm]. D-sorbitol transport, encoded by HXT15 or HXT13 or HXT16 or HXT17.
- xylitol [extracellular] <=> xylitol [cytoplasm]. xylitol transport, encoded by HXT15 or FPS1.
- isopentenyl diphosphate [cytoplasm] <=> isopentenyl diphosphate [mitochondrion]. isopentenyl diphosphate transport, no gene assigned.
- H+ [extracellular] + L-arginine [extracellular] <=> H+ [cytoplasm] + L-arginine [cytoplasm]. L-arganine transport, encoded by CAN1 or GAP1 or ALP1.
- H+ [vacuole] + L-arginine [cytoplasm] => H+ [cytoplasm] + L-arginine [vacuole]. L-arganine transport, encoded by YPQ1 or ZYRO0A00330g.
- L-arginine [vacuole] <=> L-arginine [cytoplasm]. Probable vacuolar amino acid transporter YPQ3 (PQ-loop repeat-containing protein 3) (Protein RTC2) (Restriction of telomere capping protein 2), encoded by RTC2 or YPQ2. NOTES: added after new annotation (PR #142)
- H+ [cytoplasm] + L-arginine [cytoplasm] => H+ [mitochondrion] + L-arginine [mitochondrion]. arginine transport, encoded by RTC2.
- ADP + H+ + N(omega)-phospho-L-arginine <=> ATP + L-arginine in the cytoplasm. ATP:L-arginine Nomega-phosphotransferase (EC 2.7.3.3), no gene assigned. NOTES: added after the Biolog update (PR #149); rhea:22940;N(omega)-phospho-L-arginine_P Source
- H+ [extracellular] + L-asparagine [extracellular] <=> H+ [cytoplasm] + L-asparagine [cytoplasm]. L-asparagine transport, encoded by AGP1 or GNP1 or GAP1 or ZYRO0D17908g.
- H+ [vacuole] + L-asparagine [cytoplasm] => H+ [cytoplasm] + L-asparagine [vacuole]. L-asparagine transport, encoded by AVT1.
- L-asparagine [cytoplasm] => L-asparagine [mitochondrion]. asparagine transport, encoded by GNP1.
- (R)-carnitine [extracellular] <=> (R)-carnitine [cytoplasm]. L-carnitine transport, encoded by AGP2.
- (R)-carnitine [cytoplasm] => (R)-carnitine [peroxisome]. carnitine transport, no gene assigned.
- (R)-carnitine [cytoplasm] + O-acetylcarnitine [peroxisome] => (R)-carnitine [peroxisome] + O-acetylcarnitine [cytoplasm]. carnitine-acetylcarnitine carrier, no gene assigned.
- (R)-carnitine [mitochondrion] + O-acetylcarnitine [cytoplasm] => (R)-carnitine [cytoplasm] + O-acetylcarnitine [mitochondrion]. carnithine-acetylcarnithine carrier, encoded by CRC1.
- O-acetylcarnitine [cytoplasm] => O-acetylcarnitine [mitochondrion]. O-acetylcarnintine transport into mitochondria, encoded by CRC1.
- H+ [vacuole] + L-cystine [vacuole] => H+ [cytoplasm] + L-cystine [cytoplasm]. L-cystine transport, encoded by ERS1.
- H+ [extracellular] + L-glutamine [extracellular] <=> H+ [cytoplasm] + L-glutamine [cytoplasm]. L-glutamine transport, encoded by AGP1 or GNP1 or GAP1 or ZYRO0D17908g.
- H2O + L-glutamine => ammonium + L-glutamate in the cytoplasm. glutaminase, encoded by SNO3 or SNO2.
- H+ [vacuole] + L-glutamine [cytoplasm] => H+ [cytoplasm] + L-glutamine [vacuole]. L-glutamine transport, encoded by AVT1.
- L-glutamine [cytoplasm] <=> L-glutamine [nucleus]. L-glutamine transport, no gene assigned.
- L-glutamine [cytoplasm] <=> L-glutamine [mitochondrion]. L-glutamine transport, no gene assigned. NOTES: added after Gapfilling (PR #185); MNXR100259
- ATP + H2O + L-glutamyl-tRNA(Gln) + L-glutamine => ADP + 2 H+ + L-glutamate + phosphate + Gln-tRNA(Gln) in the mitochondrion. Glutamyl-tRNA(Gln) amidotransferase subunit B, mitochondrial (Glu-AdT subunit B) (EC 6.3.5.-) (Cytochrome c oxidase assembly factor PET112), encoded by PET112. NOTES: added after new annotation (PR #142)
- H+ [extracellular] + L-histidine [extracellular] <=> H+ [cytoplasm] + L-histidine [cytoplasm]. L-histidine transport, encoded by TAT1 or HIP1 or GAP1.
- L-histidine + S-adenosyl-L-methionine => H+ + N(pros)-methyl-L-histidine + S-adenosyl-L-homocysteine in the cytoplasm. hnRNP arginine N-methyltransferase (EC 2.1.1.-), encoded by HMT1.
- H+ [vacuole] + L-histidine [cytoplasm] => H+ [cytoplasm] + L-histidine [vacuole]. L-histidine transport, vacuolar, encoded by YPQ1 or ZYRO0A00330g or VBA3 or VBA1.
- L-histidine [vacuole] <=> L-histidine [cytoplasm]. Probable vacuolar amino acid transporter YPQ3 (PQ-loop repeat-containing protein 3) (Protein RTC2) (Restriction of telomere capping protein 2), encoded by RTC2 or YPQ2. NOTES: added after new annotation (PR #142)
- L-histidine [cytoplasm] => L-histidine [mitochondrion]. L-histidine transport, mitochondrial, encoded by RTC2.
- H+ [extracellular] + L-isoleucine [extracellular] <=> H+ [cytoplasm] + L-isoleucine [cytoplasm]. L-isoleucine transport, encoded by BAP2 or TAT1 or AGP1 or BAP3 or GAP1.
- H+ [vacuole] + L-isoleucine [cytoplasm] => H+ [cytoplasm] + L-isoleucine [vacuole]. L-isoleucine transport, encoded by AVT1.
- H+ [extracellular] + L-leucine [extracellular] <=> H+ [cytoplasm] + L-leucine [cytoplasm]. L-leucine transport, encoded by BAP2 or TAT1 or AGP1 or BAP3 or GNP1 or GAP1.
- H+ [vacuole] + L-leucine [cytoplasm] => H+ [cytoplasm] + L-leucine [vacuole]. L-leucine transport, vacuoluar, encoded by AVT1.
- H+ [extracellular] + L-lysine [extracellular] <=> H+ [cytoplasm] + L-lysine [cytoplasm]. L-lysine transport, encoded by GAP1 or ZYRO0F16654g.
- H+ [vacuole] + L-lysine [cytoplasm] => H+ [cytoplasm] + L-lysine [vacuole]. L-lysine transport, encoded by YPQ1 or ZYRO0A00330g or VBA3 or VBA1.
- L-lysine [vacuole] <=> L-lysine [cytoplasm]. Probable vacuolar amino acid transporter YPQ3 (PQ-loop repeat-containing protein 3) (Protein RTC2) (Restriction of telomere capping protein 2), encoded by RTC2 or YPQ2. NOTES: added after new annotation (PR #142)
- L-lysine [cytoplasm] => L-lysine [mitochondrion]. lysine transport, encoded by RTC2.
- H+ [extracellular] + L-phenylalanine [extracellular] <=> H+ [cytoplasm] + L-phenylalanine [cytoplasm]. L-phenylalanine transport, encoded by BAP2 or AGP1 or BAP3 or GAP1 or TAT2.
- L-phenylalanine [cytoplasm] => L-phenylalanine [mitochondrion]. phenylalanine transport, no gene assigned.
- H+ [extracellular] + L-proline [extracellular] <=> H+ [cytoplasm] + L-proline [cytoplasm]. L-proline transport, encoded by GAP1 or PUT4.
- L-proline [cytoplasm] <=> L-proline [mitochondrion]. L-proline transport, no gene assigned.
- ATP + L-proline + tRNA(Pro) => AMP + diphosphate + Pro-tRNA(Pro) in the mitochondrion. L-proline:tRNA(Pro) ligase (AMP-forming) (EC 6.1.1.15), encoded by AIM10. NOTES: added after new annotation (PR #142)
- H+ [extracellular] + L-serine [extracellular] <=> H+ [cytoplasm] + L-serine [cytoplasm]. L-serine transport, encoded by AGP1 or GNP1 or ZYRO0A00308g or GAP1 or ZYRO0D17908g or TMS1.
- L-serine [cytoplasm] <=> L-serine [endoplasmic reticulum]. L-serine transport, encoded by GAP1.
- L-serine [cytoplasm] <=> L-serine [mitochondrion]. serine transport, encoded by GNP1.
- L-serine [cytoplasm] <=> L-serine [endoplasmic reticulum membrane]. L-serine transport, cytoplasm-ER membrane, encoded by GAP1.
- H+ [extracellular] + L-threonine [extracellular] <=> H+ [cytoplasm] + L-threonine [cytoplasm]. L-threonine transport, encoded by TAT1 or AGP1 or BAP3 or GNP1 or GAP1.
- L-threonine [cytoplasm] => L-threonine [mitochondrion]. threonine transport, encoded by GNP1.
- ATP + bicarbonate + L-threonine => diphosphate + H2O + L-Threonylcarbamoyladenylate in the cytoplasm. ATP:L-threonyl,bicarbonate adenylyltransferase (EC 2.7.7.87), encoded by SUA5. NOTES: added after new annotation (PR #142)
- L-threonine [cytoplasm] <=> L-threonine [vacuole]. L-threonine transport, vacuoluar, no gene assigned. NOTES: added after the Biolog update (PR #149); L-threonine_N Source
- H+ [extracellular] + L-tryptophan [extracellular] <=> H+ [cytoplasm] + L-tryptophan [cytoplasm]. L-tryptophan transport, encoded by BAP2 or TAT1 or BAP3 or GAP1 or TAT2.